Organism: Ferrovibrio terrae. Proteins placed by automatic annotation (unreviewed entries).

Sub-pathway: GDP-L-fucose from GDP-alpha-D-mannose
Step 2 of 2: GDP-L-fucose synthase (EC 1.1.1.271). Genes: fcl (FNB15_03125, A0A516GYB8), fcl (FNB15_10780, A0A516H7H0)
  GDP-beta-L-fucose + NADP(+) = GDP-4-dehydro-alpha-D-rhamnose + NADPH + H(+) [RHEA:18885]

Pathway: GDP-L-fucose biosynthesis via de novo pathway (nucleotide-sugar biosynthesis) in Ferrovibrio terrae.
